A KEGG organism pathway
Organism: Granulicella tundricola (Prokaryotes > Bacteria > Acidobacteriota > Granulicella)
Genes are placed on KEGG's reference pathway by orthology. The organism may not use every step.

Reactions
* Succinate + Quinone => Fumarate + Hydroquinone. Quinone + Succinate <=> Hydroquinone + Fumarate (R02164, EC 1.3.5.1). Catalysed by succinate dehydrogenase flavoprotein subunit: AciX9_1388; succinate dehydrogenase iron-sulfur subunit: AciX9_1386; succinate dehydrogenase cytochrome b subunit: AciX9_1389.
* Ubiquinone + NADH + H+ => Ubiquinol + NAD+. Ubiquinone + NADH + H+ + 4 H+ <=> Ubiquinol + NAD+ + 4 H+ (R11945, EC 7.1.1.2). Catalysed by NADH-quinone oxidoreductase subunit A: AciX9_2398; NADH-quinone oxidoreductase subunit B: AciX9_2270; NADH-quinone oxidoreductase subunit C: AciX9_2399; NADH-quinone oxidoreductase subunit D: AciX9_2400; NADH-quinone oxidoreductase subunit E: AciX9_2402; NADH-quinone oxidoreductase subunit F: AciX9_2403; NADH-quinone oxidoreductase subunit G: AciX9_2404; NADH-quinone oxidoreductase subunit H: AciX9_2405; NADH-quinone oxidoreductase subunit I: AciX9_1408; NADH-quinone oxidoreductase subunit J: AciX9_2406; NADH-quinone oxidoreductase subunit K: AciX9_2407; NADH-quinone oxidoreductase subunit L: AciX9_2408; NADH-quinone oxidoreductase subunit M: AciX9_2409; NADH-quinone oxidoreductase subunit N: AciX9_2410.

Other genes on the map
* AciX9_3254: FAD-dependent pyridine nucleotide-disulfide oxidoreductase [K03885; EC 1.6.5.9]
* AciX9_2158: Cytochrome b/b6 domain protein [K00412]
* AciX9_2655: protoheme IX farnesyltransferase [K02257; EC 2.5.1.141]
* AciX9_0077: caa(3)-type oxidase, subunit IV [K02277; EC 7.1.1.9]
* AciX9_1501: cytochrome c oxidase subunit III [K02276; EC 7.1.1.9]
* AciX9_0076: cytochrome c oxidase subunit III [K02276; EC 7.1.1.9]
* AciX9_2162: cytochrome c oxidase subunit III [K02276; EC 7.1.1.9]
* AciX9_1502: cytochrome c oxidase subunit I [K02274; EC 7.1.1.9]
* AciX9_0075: cytochrome c oxidase, subunit I [K02274; EC 7.1.1.9]
* AciX9_2163: cytochrome c oxidase, subunit I [K02274; EC 7.1.1.9]
* AciX9_1503: cytochrome c oxidase subunit II [K02275; EC 7.1.1.9]
* AciX9_0590: cytochrome c oxidase subunit II [K02275; EC 7.1.1.9]
* AciX9_0074: cytochrome c oxidase, subunit II [K02275; EC 7.1.1.9]
* AciX9_2164: cytochrome c oxidase, subunit II [K02275; EC 7.1.1.9]
* AciX9_1774: cytochrome oxidase assembly [K02259; EC 1.17.99.9]
* AciX9_3664: hypothetical protein [K08738]
* AciX9_1153: ATP synthase F1, alpha subunit [K02111; EC 7.1.2.2, 7.2.2.1]
* AciX9_2530: alternate F1F0 ATPase, F1 subunit alpha [K02111; EC 7.1.2.2, 7.2.2.1]
* AciX9_2537: alternate F1F0 ATPase, F1 subunit beta [K02112; EC 7.1.2.2, 7.2.2.1]
* AciX9_1155: ATP synthase F1, beta subunit [K02112; EC 7.1.2.2, 7.2.2.1]
* AciX9_1154: ATP synthase F1, gamma subunit [K02115]
* AciX9_2529: alternate F1F0 ATPase, F1 subunit gamma [K02115]
* AciX9_1152: ATP synthase F1, delta subunit [K02113]
* AciX9_2536: ATPase, F1 complex, delta/epsilon subunit-like protein [K02114]
* AciX9_1156: ATP synthase F1, epsilon subunit [K02114]
* AciX9_2533: alternate F1F0 ATPase, F0 subunit A [K02108]
* AciX9_2414: ATP synthase F0, A subunit [K02108]
* AciX9_1150: H+transporting two-sector ATPase B/B' subunit [K02109]
* AciX9_1151: H+transporting two-sector ATPase B/B' subunit [K02109]
* AciX9_2531: alternate F1F0 ATPase, F0 subunit B [K02109]
* AciX9_2413: H+transporting two-sector ATPase C subunit [K02110]
* AciX9_2532: alternate F1F0 ATPase, F0 subunit C [K02110]
* AciX9_3347: Inorganic diphosphatase [K01507; EC 3.6.1.1]
* AciX9_2139: Polyphosphate kinase [K00937; EC 2.7.4.1]

Compounds on the reference map, across all species
H2O; ATP; NAD+; NADH; Oxygen; ADP; Orthophosphate; Diphosphate; Succinate; FMN; H+; Fumarate; Ubiquinol; Ubiquinone; Cytochrome c; Triphosphate

This pathway is Oxidative phosphorylation - Granulicella tundricola.
KEGG pathway acm00190
Class: Metabolism > Energy metabolism

Modules complete in this genome
* NADH:quinone oxidoreductase, prokaryotes (M00144)
* Cytochrome c oxidase, prokaryotes (M00155)
* F-type ATPase, prokaryotes and chloroplasts (M00157)
